Selenocompound metabolism in Actinomyces oricola
Subsystem of 206043.3 (emmamglass/ProbioticsAndWomensHealth), a genome-scale metabolic model of Actinomyces oricola. It holds 6 reactions and 14 genes.
The model file names no subsystems; reactions are grouped by the subsystem or pathway that their identifiers have in BiGG, VMH, KEGG or MetaCyc, so a group may be only a fragment of its pathway.
Identifiers like ane:AN27039_1022 are KEGG genes, often of other species, which seem to stand in for this genome's matching genes.

reaction | equation | compartment | EC | gene rule | PMID
rxn32752_c: Hydrogen selenide:NADP+ oxidoreductase | Selenite + 3 NADPH + 4 H+ ⇌ Selenide + 3 H2O + 3 NADP | cytosol | 1.8.1.-, 1.8.1.9 | ane:AN27039_1022 or cceu:CBR64_18705 or mjl:Mjls_5689 or git:C6V83_10585 | -
rxn16213_c: methaneselenol:NADP+ oxidoreductase | Methylselenic acid + 2 NADPH + 3 H+ ⇌ Methaneselenol + 2 H2O + 2 NADP | cytosol | 1.8.1.9 | ane:AN27039_1022 or cceu:CBR64_18705 or mjl:Mjls_5689 or git:C6V83_10585 | -
rxn23129_c: ATP:selenate adenylyltransferase | Selenate + ATP ⇌ PPi + Adenylylselenate | cytosol | 2.7.7.4 | dvn:HQ394_03370 or brad:BF49_4252 or cdq:BOQ54_18705 or rpa:RPA0753 or nio:NITINOP_1277 | -
rxn31264_c: O-phosphorylhomoserine phosphate-lyase (adding selenocysteine) | Selenocysteine + O-Phosphorylhomoserine ⇌ Phosphate + Selenocystathionine | cytosol | 2.5.1.48 | ahw:NCTC11636_01552 | -
rxn03379_c: Selenocystathionine L-homocysteine-lyase (deaminating) | Selenocystathionine + H2O ⇌ Selenohomocysteine + NH3 + Pyruvate | cytosol | 4.4.1.8 | acq:AM609_15045 or tez:BKM78_06195 | -
rxn16206_c: 5-methyltetrahydropteroyltri-L-glutamate:L-selenohomocysteine Se-methyltransferase | 5-Methyltetrahydropteroyltri-L-glutamate + Selenohomocysteine ⇌ Selenomethionine + Tetrahydropteroyltri-L-glutamate | cytosol | 2.1.1.13, 2.1.1.14 | gry:D7I44_01340 or acq:AM609_00255 | -